# Gli1
Organism: Mus musculus (translated from human by orthology)
Identifier: P47806
Protein name: Transcription activator GLI1

Regulation collected from pathway and interaction resources:
Gli2 (Transcription activator GLI2) activates Gli1 [ACSN, SPIKE, Wang; PMID 11001584, 11493558, 14555646, 15087129, 15140221, 15520176, 16054035, 16396903, 16406505, 16413481, 16571352, 16880536, 17000779, 17845852, 18497536, 18698484, 18813803, 19049965, 19190345, 20107231, 20143239, 20712011, 9216996, 9609833, 20581804]
Sufu (Suppressor of fused homolog) activates (majority of sources) or inhibits Gli1 [BioGRID, CancerCellMap, ELM, HINT, HPRD, HuRI, IntAct, KEGG, Lit-BM-17, NetPath, SIGNOR, SPIKE, SignaLink3, Wang; PMID 24854174, 10559945, 10564661, 12426310, 24217340, 24311597, 22439934, 20211142, 25241761, 32296183, 21543335, 25609649, 27234298, 11960000, 15367681, 16189514, 19055941, 18988627, 21071413, 23331499]
Rps6kb1 (Ribosomal protein S6 kinase beta-1) activates Gli1 [PhosphoSite, REACH, RLIMS-P, SIGNOR, Sparser, iPTMnet; PMID 22439934, 23880852, 24661902, 25134527, 25476449, 26512695, 28735864, 29163356, 30158435, 30558232, 30754706]
Dyrk1a (Dual specificity tyrosine-phosphorylation-regulated kinase 1A) activates Gli1 [ACSN, CancerCellMap, HPRD, NetPath, PhosphoPoint, PhosphoSite, REACH, RLIMS-P, SIGNOR, SPIKE, SignaLink3, Sparser, Wang; PMID 11980723, 12138125, 19685005, 28735864, 23331499]
Itch (E3 ubiquitin-protein ligase Itchy) inhibits Gli1 [ACSN, IntAct, SIGNOR, SPIKE; PMID 17115028, 17312394, 18552861, 20818436, 20940030]
Numb (Protein numb homolog) inhibits Gli1 [ACSN, SIGNOR; PMID 17115028, 17312394, 18552861, 20818436, 20940030]
Prkaca (cAMP-dependent protein kinase catalytic subunit alpha) activates (majority of sources) or inhibits Gli1 [ACSN, KEGG, PhosphoSite, SIGNOR, SignaLink3, Wang, iPTMnet; PMID 19996099, 20027184, 16293631, 16481469, 23331499]
Map3k3 (Mitogen-activated protein kinase kinase kinase 3) acts on Gli1 [PhosphoSite, Sparser; PMID 26190112, 28562331, 29662197, 32102879]
Mtss1 activates Gli1 [SIGNOR, SignaLink3, Wang; PMID 15545630, 17845852, 23331499]
Gsk3b (Glycogen synthase kinase-3 beta) activates (majority of sources) or inhibits Gli1 [SignaLink3, Wang; PMID 16481469, 23331499]
Hdac1 (Histone deacetylase 1) activates (majority of sources) or inhibits Gli1 [ACSN, SIGNOR, SPIKE, Wang; PMID 20081843, 21234400]
Kat2b (Histone acetyltransferase KAT2B) inhibits Gli1 [BioGRID, SIGNOR; PMID 24739390, 32917954]
Prkaa2 (5'-AMP-activated protein kinase catalytic subunit alpha-2) acts on Gli1 [PhosphoSite, iPTMnet; PMID 26843621, 28735864]
Prkacb (cAMP-dependent protein kinase catalytic subunit beta) inhibits Gli1 [ACSN, Wang; PMID 19996099, 20027184]
Prkag2 (5'-AMP-activated protein kinase subunit gamma-2) acts on Gli1 [SIGNOR; PMID 26190112, 26843621]
Prkci (Protein kinase C iota type) activates Gli1 [DIP, IntAct, PhosphoSite, SIGNOR, iPTMnet; PMID 23446420, 26343727]
Btrc (F-box/WD repeat-containing protein 1A) inhibits Gli1 [SIGNOR, Wang; PMID 16421275]
Hck (Tyrosine-protein kinase HCK) activates Gli1 [SIGNOR; PMID 26619401]
Igf2bp1 (Insulin-like growth factor 2 mRNA-binding protein 1) activates Gli1 [SPIKE; PMID 19887615]
Ikbkb activates Gli1 [SIGNOR; PMID 26603838]
Kif7 activates Gli1 [KEGG, SIGNOR; PMID 19549984]
Map3k11 (Mitogen-activated protein kinase kinase kinase 11) acts on Gli1 [PhosphoSite, REACH; PMID 34052323]
Mapk1 (Mitogen-activated protein kinase 1) activates Gli1 [SIGNOR; PMID 35831023]
Mapk14 (Mitogen-activated protein kinase 14) inhibits Gli1 [SIGNOR; PMID 38307877]
Pias1 (E3 SUMO-protein ligase PIAS1) activates Gli1 [SPIKE; PMID 20711444]
Prkaa1 (5'-AMP-activated protein kinase catalytic subunit alpha-1) inhibits Gli1 [PhosphoSite, SIGNOR, iPTMnet; PMID 26190112]
Sap18b inhibits Gli1 [CancerCellMap, NetPath, Wang; PMID 11960000]
Sgk1 (Serine/threonine-protein kinase Sgk1) inhibits Gli1 [SIGNOR; PMID 25790864]
Sin3a (Paired amphipathic helix protein Sin3a) inhibits Gli1 [CancerCellMap, NetPath, Wang; PMID 11960000]
Twist1 (Twist-related protein 1) acts on Gli1 [SPIKE; PMID 11948912]
Ulk3 (Serine/threonine-protein kinase ULK3) activates Gli1 [SIGNOR; PMID 19878745]
Zic1 (Zinc finger protein ZIC 1) activates Gli1 [HPRD, SIGNOR, SPIKE; PMID 11238441]
Signalling regulators without a cited paper, each activates Gli1: Arrb2, Crebbp, Gnai1, Gnai2, Gnai3, Gnao1, Gnaz, Shh [Wang]; Smo [Cui2007, Wang]
Signalling regulators without a cited paper, each inhibits Gli1: Csnk1a1, Csnk1d, Csnk1e, Csnk1g1, Csnk1g2, Csnk1g3, Fbxw11, Hdac2, Prkx, Rbbp4, Rbbp7, Sap30, Sin3b, Tp53 [Wang]
Gli1 (Transcription activator GLI1) induces transcription of Gli1 [ExTRI, KEGG, KEGG-MEDICUS, NTNU.Curated, Pavlidis2021, SIGNOR; PMID 15111393, 16571352, 19513567, 21076395, 23928057]
Gli3 (Transcription activator GLI3) induces transcription of Gli1 [ExTRI, KEGG, KEGG-MEDICUS, NTNU.Curated, Pavlidis2021, SIGNOR, TFactS; PMID 10075717, 12435627, 14723851, 16571352, 19667090]
Gli2 (Transcription activator GLI2) induces transcription of Gli1 [ARACNe-GTEx, ExTRI, KEGG, KEGG-MEDICUS, NTNU.Curated, Pavlidis2021, RegNetwork, SIGNOR, TFactS, TRED, DoRothEA confidence A; PMID 12165851, 15175043, 16571352, 9636069]
Bcl6 (B-cell lymphoma 6 protein homolog) induces transcription of Gli1 [IntAct; PMID 25490446]
Bcor (BCL-6 corepressor) induces transcription of Gli1 [IntAct; PMID 25490446]
Ewsr1 induces transcription of Gli1 [ExTRI, NTNU.Curated; PMID 19189974]
Fli1 (Friend leukemia integration 1 transcription factor) induces transcription of Gli1 [ExTRI, NTNU.Curated; PMID 19189974]
Foxp3 (Forkhead box protein P3) regulates transcription of Gli1 [HTRIdb; PMID 20554955]
Hes1 (Transcription factor HES-1) induces transcription of Gli1 [HTRI, HTRIdb, DoRothEA confidence D; PMID 21169257]
Sirt1 (NAD-dependent protein deacetylase sirtuin-1) induces transcription of Gli1 [IntAct; PMID 25490446]
Smad2 (SMAD family member 2) induces transcription of Gli1 [TRRUST; PMID 24739390]
Smad4 (SMAD family member 4) induces transcription of Gli1 [TRRUST, DoRothEA confidence D; PMID 24739390]
Twist1 (Twist-related protein 1) induces transcription of Gli1 [DoRothEA-A, PAZAR, TFe, DoRothEA confidence A; PMID 11948912]
Phosphorylation at Ser87 by Rps6kb1 [SIGNOR; PMID 22439934]
Phosphorylation at Ser203 by Map3k3 [PhosphoSite]
Phosphorylation at Ser204 by Map3k3 [PhosphoSite, Sparser; PMID 29662197]
Phosphorylation at Ser481 by Plk1 [PhosphoSite]
Phosphorylation at Ser545 by Prkaca [PhosphoSite]
Phosphorylation at Ser561 by Prkaca [PhosphoSite]
Phosphorylation at Ser642 by Prkaca [PhosphoSite]
Phosphorylation at Ser939 by Mapk14 [SIGNOR; PMID 38307877]
Phosphorylation at Ser968 by Map3k3 [PhosphoSite]
Binding partners, no direction known: Bmp2 [KEGG]; Ino80b [KEGG]; Pin1 [HINT, HuRI; PMID 28167297]; Pin1rt1 [HINT, HuRI; PMID 28167297]; Reg3b [KEGG]; Reg3g [KEGG]; Ret [KEGG]; St13 [KEGG]; Tas2r38 [KEGG]; Wnt16 [KEGG]; Zic2 [HPRD, SPIKE, Wang; PMID 11238441]